Organism: Microbacterium esteraromaticum. Proteins placed by automatic annotation (unreviewed entries).

Sub-pathway: protein N(6)-(lipoyl)lysine from octanoyl-[acyl-carrier-protein]
Step 1 of 2: lipoyl(octanoyl) transferase (EC 2.3.1.181). Genes: lipB (FM104_01680, A0A1R4IE66)
  octanoyl-[ACP] + L-lysyl-[protein] = N(6)-octanoyl-L-lysyl-[protein] + holo-[ACP] + H(+) [RHEA:17665]
Step 2 of 2: lipoyl synthase (EC 2.8.1.8). Genes: lipA (FM104_01685, A0A1R4IEB1)
  [[Fe-S] cluster scaffold protein carrying a second [4Fe-4S](2+) cluster] + N(6)-octanoyl-L-lysyl-[protein] + 2 oxidized [2Fe-2S]-[ferredoxin] + 2 S-adenosyl-L-methionine + 4 H(+) = [[Fe-S] cluster scaffold protein] + N(6)-[(R)-dihydrolipoyl]-L-lysyl-[protein] + 4 Fe(3+) + 2 hydrogen sulfide + 2 5'-deoxyadenosine + 2 L-methionine + 2 reduced [2Fe-2S]-[ferredoxin] [RHEA:16585]

Pathway: protein lipoylation via endogenous pathway (protein modification) in Microbacterium esteraromaticum.
